Porphyrin metabolism - Vibrio tubiashii
KEGG pathway vtu00860
Organism: Vibrio tubiashii (Prokaryotes > Bacteria > other Gammaproteobacteria > Vibrio)
Genes are placed on KEGG's reference pathway by orthology. The organism may not use every step.
Only part of this genome's gene assignments is listed here.
Class: Metabolism > Metabolism of cofactors and vitamins

Porphyrins are a group of chemical compounds with the backbone ring structure consisting of four linked pyrrole units. Metal complexes of porphyrins, as well as those of corrinoids with the one-carbon shorter ring structure, play important biological roles. They include iron-containing heme, magnesium-containing chlorophyll, nickel-containing coenzyme F430 and cobalt-containing cobamide (such as vitamin B12 coenzyme) as shown in this map.

Heme biosynthesis, plants and bacteria, glutamate => heme (module M00121, complete in this genome):
1. L-Glutamate => L-Glutamyl-tRNA(Glu). tRNA(Glu) + L-Glutamate + ATP <=> L-Glutamyl-tRNA(Glu) + Diphosphate + AMP (R05578, EC 6.1.1.17). Catalysed by glutamyl-tRNA synthetase: IX91_11395.
2. L-Glutamyl-tRNA(Glu) => (S)-4-Amino-5-oxopentanoate. L-Glutamyl-tRNA(Glu) + NADPH + H+ <=> (S)-4-Amino-5-oxopentanoate + tRNA(Glu) + NADP+ (R04109, EC 1.2.1.70). Catalysed by glutamyl-tRNA reductase: hemA (IX91_11135).
3. (S)-4-Amino-5-oxopentanoate => 5-Aminolevulinate. 5-Aminolevulinate <=> (S)-4-Amino-5-oxopentanoate (R02272, EC 5.4.3.8). Catalysed by glutamate-1-semialdehyde 2,1-aminomutase: IX91_02505.
4. 5-Aminolevulinate => Porphobilinogen. 2 5-Aminolevulinate <=> Porphobilinogen + 2 H2O (R00036, EC 4.2.1.24). Catalysed by porphobilinogen synthase: IX91_15090.
5. Porphobilinogen => Hydroxymethylbilane. 4 Porphobilinogen + H2O <=> Hydroxymethylbilane + 4 Ammonia (R00084, EC 2.5.1.61). Catalysed by hydroxymethylbilane synthase: hemC (IX91_14725).
6. Hydroxymethylbilane => Uroporphyrinogen III. Hydroxymethylbilane <=> Uroporphyrinogen III + H2O (R03165, EC 4.2.1.75). Catalysed by uroporphyrinogen-III synthase: IX91_14730.
7. Uroporphyrinogen III => Coproporphyrinogen III. Uroporphyrinogen III <=> Coproporphyrinogen III + 4 CO2 (R03197, EC 4.1.1.37). Catalysed by uroporphyrinogen decarboxylase: hemE (IX91_13955).
8. Coproporphyrinogen III => Protoporphyrinogen IX. Coproporphyrinogen III + Oxygen <=> Protoporphyrinogen IX + 2 CO2 + 2 H2O (R03220, EC 1.3.3.3). Catalysed by coproporphyrinogen III oxidase: IX91_00220. Alternatively: Coproporphyrinogen III + 2 S-Adenosyl-L-methionine <=> Protoporphyrinogen IX + 2 CO2 + 2 L-Methionine + 2 5'-Deoxyadenosine (R06895, EC 1.3.98.3). Catalysed by oxygen-independent coproporphyrinogen III oxidase: IX91_15050.
9. Protoporphyrinogen IX => Protoporphyrin. Protoporphyrinogen IX + 3 Quinone <=> Protoporphyrin + 3 Hydroquinone (R09489, EC 1.3.5.3). Catalysed by menaquinone-dependent protoporphyrinogen oxidase: IX91_15310.
10. Protoporphyrin => Heme. Protoporphyrin + Fe2+ <=> Heme + 2 H+ (R00310, EC 4.98.1.1). Catalysed by protoporphyrin/coproporphyrin ferrochelatase: IX91_11435.

Cobalamin biosynthesis, cobyrinate a,c-diamide => cobalamin (module M00122, complete in this genome):
1. Cob(II)yrinate a,c diamide => Adenosyl cobyrinate a,c diamide. 2 ATP + 2 Cob(II)yrinate a,c diamide + [Reduced NADPH---hemoprotein reductase] <=> 2 Triphosphate + 2 Adenosyl cobyrinate a,c diamide + [Oxidized NADPH---hemoprotein reductase] (R12184, EC 2.5.1.17). Catalysed by cob(I)alamin adenosyltransferase: IX91_10800.
2. Adenosyl cobyrinate a,c diamide => Adenosyl cobyrinate hexaamide. Adenosyl cobyrinate a,c diamide + 4 L-Glutamine + 4 ATP + 4 H2O <=> Adenosyl cobyrinate hexaamide + 4 L-Glutamate + 4 Orthophosphate + 4 ADP (R05225, EC 6.3.5.10). Catalysed by adenosylcobyric acid synthase: IX91_19335.
3. Adenosyl cobyrinate hexaamide => Adenosyl cobinamide. ATP + Adenosyl cobyrinate hexaamide + (R)-1-Aminopropan-2-ol <=> ADP + Orthophosphate + Adenosyl cobinamide (R07302, EC 6.3.1.10). Catalysed by adenosylcobinamide-phosphate synthase: IX91_12670.
4. Adenosyl cobinamide => Adenosyl cobinamide phosphate. Adenosyl cobinamide + ATP <=> Adenosyl cobinamide phosphate + ADP (R05221, EC 2.7.1.156). Catalysed by adenosylcobinamide kinase / adenosylcobinamide-phosphate guanylyltransferase: IX91_06910. Alternatively: Adenosyl cobinamide + GTP <=> Adenosyl cobinamide phosphate + GDP (R06558, EC 2.7.1.156). Catalysed by adenosylcobinamide kinase / adenosylcobinamide-phosphate guanylyltransferase: IX91_06910.
  Alternative to steps 3-4: Adenosyl cobyrinate hexaamide => Adenosyl cobinamide phosphate. Adenosyl cobyrinate hexaamide + D-1-Aminopropan-2-ol O-phosphate + ATP <=> Adenosyl cobinamide phosphate + ADP + Orthophosphate (R06529, EC 6.3.1.10). Catalysed by adenosylcobinamide-phosphate synthase: IX91_12670.
5. Adenosyl cobinamide phosphate => Adenosine-GDP-cobinamide. Adenosyl cobinamide phosphate + GTP <=> Adenosine-GDP-cobinamide + Diphosphate (R05222, EC 2.7.7.62). Catalysed by adenosylcobinamide kinase / adenosylcobinamide-phosphate guanylyltransferase: IX91_06910.
6. New starting compound: Dimethylbenzimidazole => N1-(5-Phospho-alpha-D-ribosyl)-5,6-dimethylbenzimidazole. Nicotinate D-ribonucleotide + Dimethylbenzimidazole <=> Nicotinate + N1-(5-Phospho-alpha-D-ribosyl)-5,6-dimethylbenzimidazole + H+ (R04148, EC 2.4.2.21). Catalysed by nicotinate-nucleotide--dimethylbenzimidazole phosphoribosyltransferase: IX91_06900.
7. N1-(5-Phospho-alpha-D-ribosyl)-5,6-dimethylbenzimidazole => alpha-Ribazole. N1-(5-Phospho-alpha-D-ribosyl)-5,6-dimethylbenzimidazole + H2O <=> alpha-Ribazole + Orthophosphate (R04594, EC 3.1.3.73). Catalysed by alpha-ribazole phosphatase: IX91_06915.
8. Adenosine-GDP-cobinamide + alpha-Ribazole => Cobamide coenzyme. Cobamide coenzyme + GMP <=> Adenosine-GDP-cobinamide + alpha-Ribazole (R05223, EC 2.7.8.26). Catalysed by adenosylcobinamide-GDP ribazoletransferase: IX91_06905.

Siroheme biosynthesis, glutamyl-tRNA => siroheme (module M00846, partly present):
1. L-Glutamyl-tRNA(Glu) => (S)-4-Amino-5-oxopentanoate. Reaction R04109 (hemA), as in step 2 of module M00121.
2. (S)-4-Amino-5-oxopentanoate => 5-Aminolevulinate. Reaction R02272 (IX91_02505), as in step 3 of module M00121.
3. 5-Aminolevulinate => Porphobilinogen. Reaction R00036 (IX91_15090), as in step 4 of module M00121.
4. Porphobilinogen => Hydroxymethylbilane. Reaction R00084 (hemC), as in step 5 of module M00121.
5. Hydroxymethylbilane => Uroporphyrinogen III. Reaction R03165 (IX91_14730), as in step 6 of module M00121.
6. Uroporphyrinogen III => Precorrin 2. 2 S-Adenosyl-L-methionine + Uroporphyrinogen III <=> 2 S-Adenosyl-L-homocysteine + Precorrin 2 (R03194, EC 2.1.1.107). Catalysed by uroporphyrin-III C-methyltransferase: IX91_01345, IX91_08190, IX91_20745; uroporphyrin-III C-methyltransferase: IX91_14735.
7. Precorrin 2 => Sirohydrochlorin. Precorrin 2 + NAD+ <=> Sirohydrochlorin + NADH + H+ (R03947, EC 1.3.1.76). Catalysed by precorrin-2 dehydrogenase: IX91_07340.
8. Sirohydrochlorin => Siroheme. Reaction R02864.

Further reactions:
  Hydrogenobyrinate a,c diamide => Cob(II)yrinate a,c diamide. Hydrogenobyrinate a,c diamide + Cobalt ion + ATP + H2O <=> Cob(II)yrinate a,c diamide + Orthophosphate + ADP + H+ (R05227, EC 6.6.1.2). Catalysed by cobaltochelatase CobS: IX91_25060.
  Coproporphyrin III => Fe-coproporphyrin III. Fe-coproporphyrin III + 2 H+ <=> Coproporphyrin III + Fe2+ (R11329, EC 4.99.1.9). Catalysed by protoporphyrin/coproporphyrin ferrochelatase: IX91_11435.
  Cob(I)yrinate a,c diamide => Adenosyl cobyrinate a,c diamide. Cob(I)yrinate a,c diamide + ATP <=> Adenosyl cobyrinate a,c diamide + Triphosphate (R05220, EC 2.5.1.17). Catalysed by cob(I)alamin adenosyltransferase: IX91_10800.
  Uroporphyrinogen I => Coproporphyrinogen I. Uroporphyrinogen I <=> Coproporphyrinogen I + 4 CO2 (R04972, EC 4.1.1.37). Catalysed by uroporphyrinogen decarboxylase: hemE.
  Fe2+ => Fe3+. Oxygen + 4 Fe2+ + 4 H+ <=> 4 Fe3+ + 2 H2O (R00078, EC 1.16.3.1). Catalysed by bacterioferritin: IX91_13730.
  Heme => Heme O. Heme + H2O + trans,trans-Farnesyl diphosphate <=> Heme O + Diphosphate (R07411, EC 2.5.1.141). Catalysed by heme o synthase: IX91_22310.
  Heme O => Heme A. Heme O + H2O + 2 Acceptor <=> Heme A + 2 Reduced acceptor (R07412, EC 1.17.99.9). Catalysed by heme a synthase: IX91_22315.
  Heme => Biliverdin-IX-delta + Fe2+. Heme + 3 Reduced acceptor + 3 Oxygen <=> Biliverdin-IX-delta + CO + Fe2+ + 3 Acceptor + 3 H2O (R11816, EC 1.14.99.58). Catalysed by heme oxygenase (biliverdin-IX-beta and delta-forming): IX91_17905.
  Heme => Biliverdin-IX-beta + Fe2+. Heme + 3 Reduced acceptor + 3 Oxygen <=> Biliverdin-IX-beta + CO + Fe2+ + 3 Acceptor + 3 H2O (R11817, EC 1.14.99.58). Catalysed by heme oxygenase (biliverdin-IX-beta and delta-forming): IX91_17905.
  Cob(I)alamin => Cobamide coenzyme. ATP + Cob(I)alamin <=> Triphosphate + Cobamide coenzyme (R01492, EC 2.5.1.17). Catalysed by cob(I)alamin adenosyltransferase: IX91_10800.
  L-Threonine => L-Threonine O-3-phosphate. L-Threonine + ATP <=> L-Threonine O-3-phosphate + ADP (R06531, EC 2.7.1.177). Catalysed by L-threonine kinase: IX91_24675.
  Cobinamide => Adenosyl cobinamide. ATP + Cobinamide <=> Triphosphate + Adenosyl cobinamide (R07268, EC 2.5.1.17). Catalysed by cob(I)alamin adenosyltransferase: IX91_10800.

Modules complete in this genome:
  Heme biosynthesis, plants and bacteria, glutamate => heme (M00121)
  Cobalamin biosynthesis, cobyrinate a,c-diamide => cobalamin (M00122)
